Lipopolysaccharide biosynthesis in Ruegeria atlantica

Class: Bacterial outer membrane biogenesis. Proteins placed by automatic annotation (unreviewed entries).

Member: 3-deoxy-8-phosphooctulonate synthase (EC 2.5.1.55). Genes: kdsA (RUM4293_04609, A0A0N7LPN2)
  D-arabinose 5-phosphate + phosphoenolpyruvate + H2O = 3-deoxy-alpha-D-manno-2-octulosonate-8-phosphate + phosphate [RHEA:14053]
